Phosphatidylethanolamine biosynthesis in Sulfurimonas sediminis

Class: Phospholipid metabolism. Proteins placed by automatic annotation (unreviewed entries).

Other members. Genes: FJR45_05820 (A0A7M1B1I7)
